CTP biosynthesis via de novo pathway in Thermomicrobium roseum DSM 5159

Class: Pyrimidine metabolism. Proteins placed by automatic annotation (unreviewed entries).

Sub-pathway: UDP from UMP (UMPK route)
Step 1 of 1: UMP kinase (EC 2.7.4.22). Genes: pyrH (trd_1000, B9L002)
  UMP + ATP = UDP + ADP [RHEA:24400]
